Nutrient uptake > metal homeostasis > copper > regulation
Brassica oleracea, MapMan bin assignment (PLAZA 5.0)

Identifier: 25.4.3.1
Parent bin: Nutrient uptake > metal homeostasis > copper
Child terms with annotated genes: Nutrient uptake > metal homeostasis > copper > regulation > copper homeostasis regulator (SPL7) (2); Nutrient uptake > metal homeostasis > copper > regulation > copper homeostasis co-regulator (KIN17) (2); Nutrient uptake > metal homeostasis > copper > regulation > bHLH-Ib-class iron/copper homeostasis regulator (14)

Nutrient uptake > metal homeostasis > copper > regulation > copper homeostasis regulator (SPL7) (2):
- BolC2t06918H
- BolC9t58634H

Nutrient uptake > metal homeostasis > copper > regulation > copper homeostasis co-regulator (KIN17) (2):
- BolC6t36805H
- BolSC126t60220H

Nutrient uptake > metal homeostasis > copper > regulation > bHLH-Ib-class iron/copper homeostasis regulator (14):
- BolC6t37561H
- BolC7t41850H
- BolC4t28389H
- BolC6t37562H
- BolC8t50843H
- BolC7t41852H
- BolC4t25107H
- BolC4t25250H
- BolC4t25247H
- BolC8t50842H
- BolC4t25248H
- BolC8t50841H
- BolC3t12742H
- BolC2t08933H
